Organism: Hypsizygus marmoreus. Proteins placed by automatic annotation (unreviewed entries).

Sub-pathway: malonyl-CoA from acetyl-CoA
Step 1 of 1: biotin carboxylase (EC 6.3.4.14); acetyl-CoA carboxylase (EC 6.4.1.2). Genes: cut6 (Hypma_009085, A0A369JME9)
  N(6)-biotinyl-L-lysyl-[protein] + hydrogencarbonate + ATP = N(6)-carboxybiotinyl-L-lysyl-[protein] + ADP + phosphate + H(+) [RHEA:13501]
  hydrogencarbonate + acetyl-CoA + ATP = malonyl-CoA + ADP + phosphate + H(+) [RHEA:11308]

Pathway: malonyl-CoA biosynthesis (lipid metabolism) in Hypsizygus marmoreus.
